# Glycolysis / Gluconeogenesis - Hymenobacter canadensis
KEGG pathway hcw00010
Organism: Hymenobacter canadensis (Prokaryotes > Bacteria > Bacteroidota > Hymenobacter)
Projected from a reference pathway through KEGG orthologs, so not all of it need apply to this organism.
Class: Metabolism > Carbohydrate metabolism

[Gluconeogenesis, oxaloacetate => fructose-6P (module M00003, complete in this genome)]
1. Oxaloacetate => Phosphoenolpyruvate. ATP + Oxaloacetate <=> ADP + Phosphoenolpyruvate + CO2 (R00341, EC 4.1.1.49). Catalysed by phosphoenolpyruvate carboxykinase (ATP): pckA (O3303_06865).
2. Phosphoenolpyruvate <=> 2-Phospho-D-glycerate. 2-Phospho-D-glycerate <=> Phosphoenolpyruvate + H2O (R00658, EC 4.2.1.11). Catalysed by enolase 1/2/3: eno (O3303_11975).
3. 2-Phospho-D-glycerate <=> 3-Phospho-D-glycerate (R01518, EC 5.4.2.11, 5.4.2.12). Catalysed by 2,3-bisphosphoglycerate-dependent phosphoglycerate mutase: gpmA (O3303_11030); 2,3-bisphosphoglycerate-independent phosphoglycerate mutase: gpmI (O3303_14645).
4. 3-Phospho-D-glycerate <=> 3-Phospho-D-glyceroyl phosphate. ATP + 3-Phospho-D-glycerate <=> ADP + 3-Phospho-D-glyceroyl phosphate (R01512, EC 2.7.2.3). Catalysed by phosphoglycerate kinase: O3303_01990.
5. 3-Phospho-D-glyceroyl phosphate <=> D-Glyceraldehyde 3-phosphate. D-Glyceraldehyde 3-phosphate + Orthophosphate + NAD+ <=> 3-Phospho-D-glyceroyl phosphate + NADH + H+ (R01061, EC 1.2.1.12). Catalysed by glyceraldehyde 3-phosphate dehydrogenase (phosphorylating): gap (O3303_07515).
6. D-Glyceraldehyde 3-phosphate <=> Glycerone phosphate (R01015, EC 5.3.1.1). Catalysed by triosephosphate isomerase (TIM): tpiA (O3303_12715).
7. Glycerone phosphate + D-Glyceraldehyde 3-phosphate <=> D-Fructose 1,6-bisphosphate. D-Fructose 1,6-bisphosphate <=> Glycerone phosphate + D-Glyceraldehyde 3-phosphate (R01068, EC 4.1.2.13). Catalysed by fructose-bisphosphate aldolase, class II: fbaA (O3303_15650); fructose-bisphosphate aldolase, class I: O3303_11065.
8. D-Fructose 1,6-bisphosphate => D-Fructose 6-phosphate. D-Fructose 1,6-bisphosphate + H2O <=> D-Fructose 6-phosphate + Orthophosphate (R00762, EC 3.1.3.11). Catalysed by fructose-1,6-bisphosphatase I: fbp (O3303_02570), fbp (O3303_04240).

[Pyruvate oxidation, pyruvate => acetyl-CoA (module M00307, complete in this genome)]
1. Pyruvate + Thiamin diphosphate => 2-(alpha-Hydroxyethyl)thiamine diphosphate. Pyruvate + Thiamin diphosphate <=> 2-(alpha-Hydroxyethyl)thiamine diphosphate + CO2 (R00014, EC 1.2.4.1). Catalysed by pyruvate dehydrogenase E1 component subunit alpha: pdhA (O3303_15270); pyruvate dehydrogenase E1 component subunit beta: O3303_03645.
2. 2-(alpha-Hydroxyethyl)thiamine diphosphate + Enzyme N6-(lipoyl)lysine <=> [Dihydrolipoyllysine-residue acetyltransferase] S-acetyldihydrolipoyllysine + Thiamin diphosphate (R03270, EC 1.2.4.1). Catalysed by pyruvate dehydrogenase E1 component subunit alpha: pdhA; pyruvate dehydrogenase E1 component subunit beta: O3303_03645.
3. [Dihydrolipoyllysine-residue acetyltransferase] S-acetyldihydrolipoyllysine <=> Acetyl-CoA + Enzyme N6-(dihydrolipoyl)lysine. Acetyl-CoA + Enzyme N6-(dihydrolipoyl)lysine <=> CoA + [Dihydrolipoyllysine-residue acetyltransferase] S-acetyldihydrolipoyllysine (R02569, EC 2.3.1.12). Catalysed by pyruvate dehydrogenase E2 component (dihydrolipoyllysine-residue acetyltransferase): O3303_08900.
- Alternative to steps 1-3: Pyruvate => Acetyl-CoA. Pyruvate + CoA + NAD+ <=> Acetyl-CoA + CO2 + NADH + H+ (R00209, EC 1.2.1.104). Catalysed by pyruvate dehydrogenase E1 component subunit alpha: pdhA; pyruvate dehydrogenase E1 component subunit beta: O3303_03645; dihydrolipoyl dehydrogenase: lpdA (O3303_13405), lpdA (O3303_01075); pyruvate dehydrogenase E2 component (dihydrolipoyllysine-residue acetyltransferase): O3303_08900.
4. Enzyme N6-(dihydrolipoyl)lysine <=> Enzyme N6-(lipoyl)lysine. Enzyme N6-(dihydrolipoyl)lysine + NAD+ <=> Enzyme N6-(lipoyl)lysine + NADH + H+ (R07618, EC 1.8.1.4). Catalysed by dihydrolipoyl dehydrogenase: lpdA.

[Glycolysis (Embden-Meyerhof pathway), glucose => pyruvate (module M00001, partly present)]
1. alpha-D-Glucose => alpha-D-Glucose 6-phosphate. Reaction R01786 or R02189 or R09085. No gene is listed for this step.
2. alpha-D-Glucose 6-phosphate <=> D-Fructose 6-phosphate (R13199, EC 5.3.1.9). Catalysed by glucose-6-phosphate isomerase: O3303_10405.
3. D-Fructose 6-phosphate => D-Fructose 1,6-bisphosphate. ATP + D-Fructose 6-phosphate <=> ADP + D-Fructose 1,6-bisphosphate (R00756, EC 2.7.1.11). Catalysed by 6-phosphofructokinase 1: pfkA (O3303_07830); 6-phosphofructokinase 2: O3303_18335.
4. D-Fructose 1,6-bisphosphate <=> Glycerone phosphate + D-Glyceraldehyde 3-phosphate. Reaction R01068 (fbaA, O3303_11065), as in step 7 of module M00003.
5. Glycerone phosphate <=> D-Glyceraldehyde 3-phosphate. Reaction R01015 (tpiA), as in step 6 of module M00003.
6. D-Glyceraldehyde 3-phosphate <=> 3-Phospho-D-glyceroyl phosphate. Reaction R01061 (gap), as in step 5 of module M00003.
7. 3-Phospho-D-glyceroyl phosphate <=> 3-Phospho-D-glycerate. Reaction R01512 (O3303_01990), as in step 4 of module M00003.
8. 3-Phospho-D-glycerate <=> 2-Phospho-D-glycerate. Reaction R01518 (gpmA, gpmI), as in step 3 of module M00003.
9. 2-Phospho-D-glycerate <=> Phosphoenolpyruvate. Reaction R00658 (eno), as in step 2 of module M00003.
10. Phosphoenolpyruvate => Pyruvate. ATP + Pyruvate <=> ADP + Phosphoenolpyruvate (R00200, EC 2.7.1.40). Catalysed by pyruvate kinase: pyk (O3303_19100), O3303_20305.

[Further reactions]
- alpha-D-Glucose <=> beta-D-Glucose (R01602, EC 5.1.3.3). Catalysed by aldose 1-epimerase: O3303_01340.
- alpha-D-Glucose 6-phosphate <=> beta-D-Glucose 6-phosphate (R02739, EC 5.3.1.9). Catalysed by glucose-6-phosphate isomerase: O3303_10405.
- alpha-D-Glucose 6-phosphate <=> beta-D-Fructose 6-phosphate (R02740, EC 5.3.1.9). Catalysed by glucose-6-phosphate isomerase: O3303_10405.
- Pyruvate <=> Phosphoenolpyruvate. ATP + Pyruvate + H2O <=> AMP + Phosphoenolpyruvate + Orthophosphate (R00199, EC 2.7.9.2). Catalysed by pyruvate, water dikinase: O3303_11110.
- Acetate => Acetyl-CoA. ATP + Acetate + CoA <=> AMP + Diphosphate + Acetyl-CoA (R00235, EC 6.2.1.1). Catalysed by acetyl-CoA synthetase: acs (O3303_04425).
- Acetaldehyde <=> Acetate. Acetaldehyde + NAD+ + H2O <=> Acetate + NADH + H+ (R00710, EC 1.2.1.3). Catalysed by aldehyde dehydrogenase (NAD+): O3303_13325.
- Acetaldehyde <=> Acetate. Acetaldehyde + NADP+ + H2O <=> Acetate + NADPH + H+ (R00711, EC 1.2.1.-). Catalysed by aldehyde dehydrogenase: O3303_18770.
- Ethanol <=> Acetaldehyde. Ethanol + NADP+ <=> Acetaldehyde + NADPH + H+ (R00746, EC 1.1.1.2). Catalysed by alcohol dehydrogenase (NADP+): O3303_18425.
- D-Glucose 1-phosphate => alpha-D-Glucose. D-Glucose 1-phosphate + H2O <=> alpha-D-Glucose + Orthophosphate (R00947, EC 3.1.3.10). Catalysed by glucose-1-phosphatase: O3303_02005.
- D-Glucose 1-phosphate <=> alpha-D-Glucose 6-phosphate (R00959, EC 5.4.2.2). Catalysed by phosphoglucomutase: O3303_08510.

[Modules complete in this genome]
- Glycolysis, core module involving three-carbon compounds (M00002)
- Gluconeogenesis, oxaloacetate => fructose-6P (M00003)
- Pyruvate oxidation, pyruvate => acetyl-CoA (M00307)
